Pathway: Non-homologous end-joining - Parus major (Great Tit)
KEGG pathway pmaj03450
Organism: Parus major (Great Tit) (Eukaryotes > Animals > Birds > Passeriformes)
The steps and any description are KEGG's general ones. This genome's genes are matched to them by orthology.
Class: Genetic Information Processing > Replication and repair

Genes
* XRCC6 (107204596): X-ray repair cross-complementing protein 6 isoform X1 [K10884]
* XRCC5 (107207393): X-ray repair cross-complementing protein 5 isoform X1 [K10885]
* DCLRE1C (107204622): protein artemis [K10887; EC 3.1.-.-]
* PRKDC (107200430): DNA-dependent protein kinase catalytic subunit isoform X3 [K06642; EC 2.7.11.1]
* POLL (107206778): DNA polymerase lambda isoform X1 [K03512; EC 2.7.7.7, 4.2.99.-]
* DNTT (107206803): DNA nucleotidylexotransferase isoform X1 [K00977; EC 2.7.7.31]
* LIG4 (107209821): DNA ligase 4 [K10777; EC 6.5.1.1]
* XRCC4 (107216412): DNA repair protein XRCC4 [K10886]
* NHEJ1 (107207689): non-homologous end-joining factor 1 isoform X2 [K10980]
* RAD50 (107210847): DNA repair protein RAD50 [K10866; EC 3.6.-.-]
* MRE11 (107211554): double-strand break repair protein MRE11 isoform X1 [K10865]
* FEN1 (107206176): flap endonuclease 1 [K04799; EC 3.1.-.-]
